Organism: Arenimonas metalli CF5-1. Proteins placed by automatic annotation (unreviewed entries).

Member: 4-hydroxybenzoate polyprenyltransferase (EC 2.5.1.39). Genes: ubiA (N787_13945, A0A091AWB0)
  all-trans-octaprenyl diphosphate + 4-hydroxybenzoate = 4-hydroxy-3-(all-trans-octaprenyl)benzoate + diphosphate [RHEA:27782]
Member: 2-methoxy-6-polyprenyl-1,4-benzoquinol methylase (EC 2.1.1.201); demethylmenaquinone methyltransferase (EC 2.1.1.163). Genes: ubiE (N787_09505, A0A091B5D9)
  a 2-methoxy-6-(all-trans-polyprenyl)benzene-1,4-diol + S-adenosyl-L-methionine = a 5-methoxy-2-methyl-3-(all-trans-polyprenyl)benzene-1,4-diol + S-adenosyl-L-homocysteine + H(+) [RHEA:28286]
  a 2-demethylmenaquinol + S-adenosyl-L-methionine = a menaquinol + S-adenosyl-L-homocysteine + H(+) [RHEA:42640]
Member: 3-demethylubiquinol 3-O-methyltransferase (EC 2.1.1.64); 2-polyprenyl-6-hydroxyphenol methylase (EC 2.1.1.222). Genes: ubiG (N787_13175, A0A091B3D2)
  a 3-demethylubiquinol + S-adenosyl-L-methionine = a ubiquinol + S-adenosyl-L-homocysteine + H(+) [RHEA:44380]
  a 3-(all-trans-polyprenyl)benzene-1,2-diol + S-adenosyl-L-methionine = a 2-methoxy-6-(all-trans-polyprenyl)phenol + S-adenosyl-L-homocysteine + H(+) [RHEA:31411]
Member: 3-demethoxyubiquinol 3-hydroxylase (EC 1.14.99.60). Genes: coq7 (N787_06090, A0A091B9U3)
  a 5-methoxy-2-methyl-3-(all-trans-polyprenyl)benzene-1,4-diol + AH2 + O2 = a 3-demethylubiquinol + A + H2O [RHEA:50908]
Other members. Genes: N787_05955 (A0A091ARB5), N787_02890 (A0A091B2K9), ubiJ (N787_02895, A0A091B2X7), ubiU (N787_07155, A0A091B8E3), N787_05960 (A0A091BAQ7), ubiK (N787_10985, A0A091BPZ5), ubiT (N787_07125, A0A091BUG2), ubiV (N787_07150, A0A091BUG4)

Pathway: ubiquinone biosynthesis (cofactor biosynthesis) in Arenimonas metalli CF5-1.
